ethanol degradation II

Organism: Marchantia polymorpha
Source: MpolymorphaCyc enzyme list, placed on PMN pathways by enzyme name (computationally predicted pathway/genome database)

Reaction steps:
1. ethanol + NAD+ <=> acetaldehyde + NADH + H+ (EC 1.1.1.1; ALCOHOL-DEHYDROG-RXN)
   enzyme: alcohol dehydrogenase, encoded by Mapoly0154s0033, Mapoly0021s0075, Mapoly0065s0063, Mapoly0096s0075
2. acetaldehyde + H2O + NAD+ => acetate + NADH + 2 H+ (EC 1.2.1.3; RXN66-3)
   no enzyme is linked to this step in the database
3. coenzyme A + acetate + ATP <=> acetyl-CoA + diphosphate + AMP (EC 6.2.1.1; ACETATE--COA-LIGASE-RXN)
   enzyme: acetyl-CoA synthetase (AMP-forming), encoded by Mapoly0014s0135, Mapoly0024s0068, Mapoly0041s0059, Mapoly0053s0036

Genes (8): Mapoly0154s0033, Mapoly0021s0075, Mapoly0065s0063, Mapoly0096s0075, Mapoly0014s0135, Mapoly0024s0068, Mapoly0041s0059, Mapoly0053s0036

Identifier: PWY66-21
Pathway class: Ethanol Degradation
Evidence in the reference record: computational

Summary (from the reference record of this pathway):
Trees, unlike herbaceous and lower plants, seem to have constitutively high levels of alcohol dehydrogenase activity in their leaves. Ethanol, the substrate for this enzyme, has been detected in the xylem sap of poplar [PMID 16666209], and ethanol levels in the transpiration stream may rise after fermentation occurs in flooded roots. Trees may use alcohol dehydrogenase-dependent oxidative ethanol degradation to recover the carbon and energy that are invested in ethanol production [PMID 12231807]. There is good evidence for the existence of this pathway in poplar. First of all, when radiolabeled ethanol is applied to exised leaves, labeled acetate is produced [PMID 12231807]. This could be achieved using alcohol dehydrogenase (depicted in this pathway) or catalase as shown in ethanol degradation IV. Alcohol dehydrogenase activity can be detected in poplar leaves, stems, and roots [PMID 16665586, 16666209], indicating that this version of the pathway is likely to exist. In humans, this ethanol degradation pathway begins with conversion of ethanol to acetaldehyde by cytosolic alcohol dehydrogenase. The resulting acetaldehyde passes into the mitochondrial compartment where it is converted to acetate (by mitochondrial aldehyde dehydrogenase).. Plants have both cytosolic and mitochondrial aldehyde dehydrogenases [PMID 16656475] and it is not clear what subcellular movements of intermediate compounds occur in poplar. Experimental support for the last step in this pathway has also been obtained. Labeled TCA cycle intermediates can be identified during ethanol feeding experiments, which is consistent with the labeled acetate being converted to acetyl-CoA and then fed into primary metabolism [PMID 12231807]. Four distinct human ethanol degradation pathways have been described - three oxidative pathways and one nonoxidative pathway (see MetaCyc). The exact set of ethanol degradation mechanisms present in poplar trees have not yet been determined.
